Organism: Flavobacterium swingsii. Proteins placed by automatic annotation (unreviewed entries).

Member: 3-deoxy-8-phosphooctulonate synthase (EC 2.5.1.55). Genes: SAMN05660845_0725 (A0A1I0WFF8)
  D-arabinose 5-phosphate + phosphoenolpyruvate + H2O = 3-deoxy-alpha-D-manno-2-octulosonate-8-phosphate + phosphate [RHEA:14053]

Pathway: lipopolysaccharide biosynthesis (bacterial outer membrane biogenesis) in Flavobacterium swingsii.
